Pyrimidine catabolism in Mycoplasma pneumoniae M129 B7
Subsystem of AGORA2 Mycoplasma pneumoniae M129 B7, a genome-scale metabolic model of Mycoplasma pneumoniae M129 B7, version 2.01. It holds 6 reactions and 5 genes.
Reactions are grouped by the subsystem they have in other AGORA2 strains.

- dCTP + 2 H2O → dUMP + Ammonium + Diphosphate in the cytoplasm. dCTP aminohydrolase (dUMP-forming), encoded by cdd or C985_RS00365.
- Deoxycytidine + H2O + H+ → Deoxyuridine + Ammonium in the cytoplasm. Deoxycytidine Deaminase (EC 3.5.4.5), encoded by C985_RS00365 or cdd or C985_RS00090.
- phosphate + Thymidine ⇌ 2-Deoxy-D-ribose 1-phosphate + Thymine in the cytoplasm. Thymidine Phosphorylase (EC 2.4.2.2, 2.4.2.4), encoded by WP_010874421.1.
- Cytidine + H2O + H+ → Ammonium + Uridine in the cytoplasm. Cytidine Deaminase (EC 3.5.4.5), encoded by C985_RS00365 or cdd or C985_RS00090.
- phosphate + Uridine ⇌ alpha-D-Ribose 1-phosphate + uracil in the cytoplasm. Pyrimidine-Nucleoside Phosphorylase (Uracil) (EC 2.4.2.2, 2.4.2.3), encoded by C985_RS00360.
- cytosine + alpha-D-Ribose 1-phosphate → Cytidine + phosphate in the cytoplasm. pyrimidine-nucleoside phosphorylase (cytosine) (EC 2.4.2.2), encoded by C985_RS00360.